Organism: Carica papaya
Source: MapMan bin assignment (PLAZA 5.0)

Genes assigned to this bin (1):
- Cpa.g.sc211.22

MapMan bin: RNA biosynthesis > transcriptional regulation > transcription factor (SAP)
Identifier: 15.5.46
Parent bin: RNA biosynthesis > transcriptional regulation
